Pathway: Selenocompound metabolism - Candidatus Rhabdochlamydia porcellionis
KEGG pathway rpor00450
Organism: Candidatus Rhabdochlamydia porcellionis (Prokaryotes > Bacteria > Chlamydiota > Rhabdochlamydia)
Derived from the reference map by orthology, which does not show that the pathway is active here.
Only part of this genome's gene assignments is listed here.
Class: Metabolism > Metabolism of other amino acids

Reactions
- L-Selenocysteine => L-Alanine + Hydrogen selenide. L-Selenocysteine + Reduced acceptor <=> Hydrogen selenide + L-Alanine + Acceptor (R03599, EC 4.4.1.16). Catalysed by cysteine desulfurase / selenocysteine lyase: RHAB15C_0001199.
- L-Selenomethionine => Selenomethionyl-tRNA(Met). ATP + L-Selenomethionine + tRNA(Met) <=> AMP + Diphosphate + Selenomethionyl-tRNA(Met) (R04773, EC 6.1.1.10). Catalysed by methionyl-tRNA synthetase: RHAB15C_0000848.
- Selenite => Hydrogen selenide. Hydrogen selenide + 3 NADP+ + 3 H2O <=> Selenite + 3 NADPH + 5 H+ (R03596, EC 1.8.1.9). Catalysed by thioredoxin reductase (NADPH): RHAB15C_0000796, RHAB15C_0001213.
- Methylselenic acid => Methaneselenol. 2 NADPH + 2 H+ + Methylselenic acid <=> 2 NADP+ + 2 H2O + Methaneselenol (R09372, EC 1.8.1.9). Catalysed by thioredoxin reductase (NADPH): RHAB15C_0000796, RHAB15C_0001213.
